Pathway: Proteasome - Nitrosopumilus oxyclinae
KEGG pathway nox03050
Organism: Nitrosopumilus oxyclinae (Prokaryotes > Archaea > Nitrososphaerota > Nitrosopumilus)
Projected from a reference pathway through KEGG orthologs, so not all of it need apply to this organism.
Class: Genetic Information Processing > Folding, sorting and degradation

The proteasome is a protein-destroying apparatus involved in many essential cellular functions, such as regulation of cell cycle, cell differentiation, signal transduction pathways, antigen processing for appropriate immune responses, stress signaling, inflammatory responses, and apoptosis. It is capable of degrading a variety of cellular proteins in a rapid and timely fashion and most substrate proteins are modified by ubiquitin before their degradation by the proteasome. The proteasome is a large protein complex consisting of a proteolytic core called the 20S particle and ancillary factors that regulate its activity in various ways. The most common form is the 26S proteasome containing one 20S core particle and two 19S regulatory particles that enable the proteasome to degrade ubiquitinated proteins by an ATP-dependent mechanism. Another form is the immunoproteasome containing two 11S regulatory particles, PA28 alpha and PA28 beta, which are induced by interferon gamma under the conditions of intensified immune response. Other regulatory particles include PA28 gamma and PA200. Although PA28 gamma also belongs to a family of activators of the 20S proteasome, it is localized within the nucleus and forms a homoheptamer. PA28 gamma has been implicated in the regulation of cell cycle progression and apoptosis. PA200 has been identified as a large nuclear protein that stimulates proteasomal hydrolysis of peptides.

Genes:
* psmA (C5F49_04735): proteasome endopeptidase complex, archaeal, alpha subunit [K03432; EC 3.4.25.1]
* C5F49_07055: proteasome subunit alpha [K03432; EC 3.4.25.1]
* C5F49_05465: proteasome subunit beta [K03433; EC 3.4.25.1]
* psmB (C5F49_08760): proteasome endopeptidase complex, archaeal, beta subunit [K03433; EC 3.4.25.1]
